Aromatic amino acid biosynthesis in Methanoregula formicica SMSP

Genome GCF_000327485.1 (Euryarchaeota); 16 of 23 orthologous groups present.

- AroD, 3-dehydroquinate dehydratase (COG0710; EC 4.2.1.10): METFOR_RS07895 (WP_233504372.1, 244 aa)
  3-dehydroquinate = 3-dehydroshikimate + H2O
- AroE, Shikimate 5-dehydrogenase (COG0169; EC 1.1.1.25): METFOR_RS07850 (WP_015285588.1, 463 aa)
  shikimate + NADP(+) = 3-dehydroshikimate + NADPH + H(+)
- AroK, Shikimate kinase (COG0703; EC 2.7.1.71): METFOR_RS07850 (WP_015285588.1, 463 aa), METFOR_RS08315 (WP_015285680.1, 163 aa)
  shikimate + ATP = 3-phosphoshikimate + ADP + H(+)
- AroA, 5-enolpyruvylshikimate-3-phosphate synthase (COG0128; EC 2.5.1.19): METFOR_RS07845 (WP_015285587.1, 421 aa)
  3-phosphoshikimate + phosphoenolpyruvate = 5-O-(1-carboxyvinyl)-3-phosphoshikimate + phosphate
- AroC, Chorismate synthase (COG0082; EC 4.2.3.5): METFOR_RS07855 (WP_015285589.1, 329 aa)
  5-O-(1-carboxyvinyl)-3-phosphoshikimate = chorismate + phosphate
- PheA, Chorismate mutase (COG1605; EC 5.4.99.5): METFOR_RS00380 (WP_015284125.1, 94 aa)
  chorismate = prephenate
- PheA2, Prephenate dehydratase (COG0077; EC 4.2.1.51): METFOR_RS07840 (WP_015285586.1, 265 aa)
  prephenate + H(+) = 3-phenylpyruvate + CO2 + H2O
- TyrA, Prephenate dehydrogenase (COG0287; EC 1.3.1.12): METFOR_RS07835 (WP_015285585.1, 274 aa)
  prephenate + NAD(+) = 3-(4-hydroxyphenyl)pyruvate + CO2 + NADH
- TrpE, Anthranilate/para-aminobenzoate synthases component I (COG0147): METFOR_RS14075 (WP_015286828.1, 508 aa)
- PabA, Anthranilate/para-aminobenzoate synthase component II (glutamine amidotransferase) (COG0512): METFOR_RS14080 (WP_015286829.1, 193 aa)
- TrpD, Anthranilate phosphoribosyltransferase glycosyltransferase domain (COG0547; EC 2.4.2.18): METFOR_RS14085 (WP_199484015.1, 338 aa)
  N-(5-phospho-beta-D-ribosyl)anthranilate + diphosphate = 5-phospho-alpha-D-ribose 1-diphosphate + anthranilate
- TrpF, Phosphoribosylanthranilate isomerase (COG0135; EC 5.3.1.24): METFOR_RS14095 (WP_015286832.1, 196 aa)
  N-(5-phospho-beta-D-ribosyl)anthranilate = 1-(2-carboxyphenylamino)-1-deoxy-D-ribulose 5-phosphate
- TrpC, Indole-3-glycerol phosphate synthase (COG0134; EC 4.1.1.48): METFOR_RS14090 (WP_015286831.1, 251 aa)
  1-(2-carboxyphenylamino)-1-deoxy-D-ribulose 5-phosphate + H(+) = (1S,2R)-1-C-(indol-3-yl)glycerol 3-phosphate + CO2 + H2O
- TrpA, Tryptophan synthase alpha chain (COG0159; EC 4.2.1.20): METFOR_RS14105 (WP_015286834.1, 263 aa)
  (1S,2R)-1-C-(indol-3-yl)glycerol 3-phosphate + L-serine = D-glyceraldehyde 3-phosphate + L-tryptophan + H2O
- TrpB, Tryptophan synthase beta chain (COG0133; EC 4.2.1.20): METFOR_RS14100 (WP_015286833.1, 391 aa)
  (1S,2R)-1-C-(indol-3-yl)glycerol 3-phosphate + L-serine = D-glyceraldehyde 3-phosphate + L-tryptophan + H2O
- TrpB2, Predicted alternative tryptophan synthase beta-subunit (paralog of TrpB) (COG1350; EC 4.2.1.20): METFOR_RS00450 (WP_015284139.1, 452 aa)
  (1S,2R)-1-C-(indol-3-yl)glycerol 3-phosphate + L-serine = D-glyceraldehyde 3-phosphate + L-tryptophan + H2O
Not found in this genome: AroGA (COG2876), AroG1 (COG0722), AroG2 (COG3200), AroB (COG0337), AroQ (COG0757), AroK2 (COG1685), AroH (COG4401)
